Assembly of pre-replication complex

Organism: Chenopodium quinoa
Source: Plant Reactome R-CQI-9640882

Inferred computationally, by protein orthology, from the curated rice pathway; names of forms and residue numbers follow that pathway's proteins.

Part of: G1/S transition

Steps:

Step 1. Binding of ORC at replication origin
ATP + ORC1-6 + origin of replication -> Origin of replication:ORC1-6
Compartment: nucleoplasm
Where:
  ORC1-6 = complex of LOC110736207, Homologues of ORC2, Homologues of ORC3, LOC110737962, Homologues of ORC5, LOC110707289
  Homologues of ORC2 = any of LOC110696568, LOC110732030
  Homologues of ORC3 = any of LOC110713220, AUR62042764
  Homologues of ORC5 = any of LOC110731549, LOC110714327
  Origin of replication:ORC1-6 = complex of ORC1-6, origin of replication

Members (9): AUR62042764, LOC110696568, LOC110707289, LOC110713220, LOC110714327, LOC110731549, LOC110732030, LOC110736207, LOC110737962